L-histidine degradation into L-glutamate in Pseudomonas abietaniphila

Class: Amino-acid degradation. Proteins placed by automatic annotation (unreviewed entries).

Sub-pathway: N-formimidoyl-L-glutamate from L-histidine
Step 1 of 3: histidine ammonia-lyase (EC 4.3.1.3). Genes: hutH (SAMN05216605_10317, A0A1G7WPN1), SAMN05216605_10318 (A0A1G7WPY4)
  L-histidine = trans-urocanate + NH4(+) [RHEA:21232]
Step 2 of 3: urocanate hydratase (EC 4.2.1.49). Genes: hutU (SAMN05216605_10322, A0A1G7WQ08)
  4-imidazolone-5-propanoate = trans-urocanate + H2O [RHEA:13101]
Step 3 of 3: imidazolonepropionase (EC 3.5.2.7). Genes: hutI (SAMN05216605_10315, A0A1G7WRI3)
  4-imidazolone-5-propanoate + H2O = N-formimidoyl-L-glutamate [RHEA:23660]
